Organism: Polioptila caerulea. Proteins placed by automatic annotation (unreviewed entries).

Sub-pathway: acetoacetate from (S)-3-hydroxy-3-methylglutaryl-CoA
Step 1 of 1: hydroxymethylglutaryl-CoA lyase (EC 4.1.3.4). Genes: Hmgcl (POLCAE_R06032, A0A7K5E755), Hmgcll1 (POLCAE_R11948, A0A7K5E8U2)
  (3S)-3-hydroxy-3-methylglutaryl-CoA = acetoacetate + acetyl-CoA [RHEA:24404]

Pathway: (S)-3-hydroxy-3-methylglutaryl-CoA degradation (metabolic intermediate metabolism) in Polioptila caerulea.
